Organism: Rattus norvegicus (translated from human by orthology)

Regulation collected from pathway and interaction resources:
- Signalling regulators without a cited paper, each activates [this gene product]: A6KI33, Atg13, Pigu [KEGG]
- A6HC66 induces transcription of [this gene product] [GOA; PMID 24983504]
- A6K6Z2 represses transcription of [this gene product] [GOA; PMID 20371612]
- A6K9B6 induces transcription of [this gene product] [ExTRI, TRRUST, DoRothEA confidence D; PMID 22535956]
- Foxa1 regulates transcription of [this gene product] [PAZAR, ReMap, DoRothEA confidence B; PMID 21572391]
- Foxp3 regulates transcription of [this gene product] [HTRIdb; PMID 20554955]
- Ppara (Peroxisome proliferator-activated receptor alpha) represses transcription of [this gene product] [GOA; PMID 21636785]
- Binding partners, no direction known: Ergic3 [HINT, HuRI, IntAct; PMID 33961781, 32296183]

Target: Vmp1
Identifier: Q91ZQ0
Protein name: Vacuole membrane protein 1